Gut microbiome atlas model msp_0114: Transport
Organism: Bacteroides coprophilus (metagenomic species pangenome msp_0114)
162 reactions.
The model file names no subsystems; reactions are grouped by the subsystem or pathway that their identifiers have in BiGG, VMH, KEGG or MetaCyc, so a group may be only a fragment of its pathway.

- 2 Cytochrome c2+ [cytosol] + 2 H+ [extracellular] + H2O2 [extracellular] => 2 Cytochrome c3+ [cytosol] + 2 H2O [extracellular]. cytochrome-c peroxidase (EC 1.11.1.5), no gene assigned.
- Cl- [boundary] <=> Cl- [cytosol]. t_Cl, no gene assigned.
- Sulfate [boundary] <=> Sulfate [cytosol]. t_Sulfate, no gene assigned.
- Cu2+ [boundary] <=> Cu2+ [cytosol]. t_Cu2+, no gene assigned.
- Mg [boundary] <=> Mg [cytosol]. t_Mg, no gene assigned.
- Ca2+ [boundary] <=> Ca2+ [cytosol]. t_Ca2+, no gene assigned.
- NH3 [boundary] <=> NH3 [cytosol]. t_NH3, no gene assigned.
- H2O [boundary] <=> H2O [cytosol]. t_H2O, no gene assigned.
- Biomass [boundary] <=> Biomass [cytosol]. t_Biomass, no gene assigned.
- Butyrate [boundary] <=> Butyrate [cytosol]. t_Butyrate, no gene assigned.
- D-Lactate [boundary] <=> D-Lactate [cytosol]. t_D-Lactate, no gene assigned.
- Ethanol [boundary] <=> Ethanol [cytosol]. t_Ethanol, no gene assigned.
- Formate [boundary] <=> Formate [cytosol]. t_Formate, no gene assigned.
- H2 [boundary] <=> H2 [cytosol]. t_H2, no gene assigned.
- Nitrite [boundary] <=> Nitrite [cytosol]. t_Nitrite, no gene assigned.
- Phosphate [boundary] <=> Phosphate [cytosol]. t_Phosphate, no gene assigned.
- Propionate [boundary] <=> Propionate [cytosol]. t_Propionate, no gene assigned.
- O2 [boundary] <=> O2 [cytosol]. t_O2, no gene assigned.
- D-Glucose [boundary] <=> D-Glucose [cytosol]. t_D-Glucose, no gene assigned.
- CO2 [boundary] <=> CO2 [cytosol]. t_CO2, no gene assigned.
- Acetate [boundary] <=> Acetate [cytosol]. t_Acetate, no gene assigned.
- Succinate [boundary] <=> Succinate [cytosol]. t_Succinate, no gene assigned.
- (S,S)-2,3-Butanediol [boundary] <=> (S,S)-2,3-Butanediol [cytosol]. t_(S,S)-2,3-Butanediol, no gene assigned.
- BDOH [boundary] <=> BDOH [cytosol]. t_BDOH, no gene assigned.
- H2S [boundary] <=> H2S [cytosol]. t_H2S, no gene assigned.
- Fe2+ [boundary] <=> Fe2+ [cytosol]. t_Fe2, no gene assigned.
- fe3 [boundary] <=> fe3 [cytosol]. t_fe3, no gene assigned.
- Acetaldehyde [boundary] <=> Acetaldehyde [cytosol]. t_Acetaldehyde, no gene assigned.
- Adenosine [boundary] <=> Adenosine [cytosol]. t_Adenosine, no gene assigned.
- AMP [boundary] <=> AMP [cytosol]. t_AMP, no gene assigned.
- Amylotriose [boundary] <=> Amylotriose [cytosol]. t_Amylotriose, no gene assigned.
- BIOT [boundary] <=> BIOT [cytosol]. t_BIOT, no gene assigned.
- Choline [boundary] <=> Choline [cytosol]. t_Choline, no gene assigned.
- Cytidine [boundary] <=> Cytidine [cytosol]. t_Cytidine, no gene assigned.
- Cytosine [boundary] <=> Cytosine [cytosol]. t_Cytosine, no gene assigned.
- D-Alanine [boundary] <=> D-Alanine [cytosol]. t_DAlanine, no gene assigned.
- Deoxyadenosine [boundary] <=> Deoxyadenosine [cytosol]. t_Deoxyadenosine, no gene assigned.
- Deoxycytidine [boundary] <=> Deoxycytidine [cytosol]. t_Deoxycytidine, no gene assigned.
- Deoxyguanosine [boundary] <=> Deoxyguanosine [cytosol]. t_Deoxyguanosine, no gene assigned.
- Deoxyinosine [boundary] <=> Deoxyinosine [cytosol]. t_Deoxyinosine, no gene assigned.
- Deoxyuridine [boundary] <=> Deoxyuridine [cytosol]. t_Deoxyuridine, no gene assigned.
- D-Ribose [boundary] <=> D-Ribose [cytosol]. t_DRibose, no gene assigned.
- D-Serine [boundary] <=> D-Serine [cytosol]. t_DSerine, no gene assigned.
- GLUM [boundary] <=> GLUM [cytosol]. t_GLUM, no gene assigned.
- Glycerol [boundary] <=> Glycerol [cytosol]. t_Glycerol, no gene assigned.
- GSH [boundary] <=> GSH [cytosol]. t_GSH, no gene assigned.
- Guanine [boundary] <=> Guanine [cytosol]. t_Guanine, no gene assigned.
- H2S2O3 [boundary] <=> H2S2O3 [cytosol]. t_H2S2O3, no gene assigned.
- Heme [boundary] <=> Heme [cytosol]. t_Heme, no gene assigned.
- Homocysteine [boundary] <=> Homocysteine [cytosol]. t_Homocysteine, no gene assigned.
- HYXN [boundary] <=> HYXN [cytosol]. t_HYXN, no gene assigned.
- Inosine [boundary] <=> Inosine [cytosol]. t_Inosine, no gene assigned.
- LACT [boundary] <=> LACT [cytosol]. t_LACT, no gene assigned.
- L-Alanine [boundary] <=> L-Alanine [cytosol]. t_LAlanine, no gene assigned.
- L-Arabinose [boundary] <=> L-Arabinose [cytosol]. t_LArabinose, no gene assigned.
- L-Arginine [boundary] <=> L-Arginine [cytosol]. t_LArginine, no gene assigned.
- L-Asparagine [boundary] <=> L-Asparagine [cytosol]. t_LAsparagine, no gene assigned.
- L-Aspartate [boundary] <=> L-Aspartate [cytosol]. t_LAspartate, no gene assigned.
- L-Cysteine [boundary] <=> L-Cysteine [cytosol]. t_LCysteine, no gene assigned.
- L-Glutamate [boundary] <=> L-Glutamate [cytosol]. t_LGlutamate, no gene assigned.
- L-Glutamine [boundary] <=> L-Glutamine [cytosol]. t_LGlutamine, no gene assigned.
- L-Histidine [boundary] <=> L-Histidine [cytosol]. t_LHistidine, no gene assigned.
- L-Inositol [boundary] <=> L-Inositol [cytosol]. t_LInositol, no gene assigned.
- L-Isoleucine [boundary] <=> L-Isoleucine [cytosol]. t_LIsoleucine, no gene assigned.
- L-Leucine [boundary] <=> L-Leucine [cytosol]. t_LLeucine, no gene assigned.
- L-Lysine [boundary] <=> L-Lysine [cytosol]. t_LLysine, no gene assigned.
- L-Methionine [boundary] <=> L-Methionine [cytosol]. t_LMethionine, no gene assigned.
- L-Phenylalanine [boundary] <=> L-Phenylalanine [cytosol]. t_LPhenylalanine, no gene assigned.
- L-Threonine [boundary] <=> L-Threonine [cytosol]. t_LThreonine, no gene assigned.
- L-Tryptophan [boundary] <=> L-Tryptophan [cytosol]. t_LTryptophan, no gene assigned.
- L-Tyrosine [boundary] <=> L-Tyrosine [cytosol]. t_LTyrosine, no gene assigned.
- L-Valine [boundary] <=> L-Valine [cytosol]. t_LValine, no gene assigned.
- Maltose [boundary] <=> Maltose [cytosol]. t_Maltose, no gene assigned.
- Niacin [boundary] <=> Niacin [cytosol]. t_Niacin, no gene assigned.
- Ornithine [boundary] <=> Ornithine [cytosol]. t_Ornithine, no gene assigned.
- PPi [boundary] <=> PPi [cytosol]. t_PPi, no gene assigned.
- Pyridoxol [boundary] <=> Pyridoxol [cytosol]. t_Pyridoxol, no gene assigned.
- XAN [boundary] <=> XAN [cytosol]. t_XAN, no gene assigned.
- 5'-Deoxyadenosine [boundary] <=> 5'-Deoxyadenosine [cytosol]. t_5Deoxyadenosine, no gene assigned.
- Acetoacetate [boundary] <=> Acetoacetate [cytosol]. t_Acetoacetate, no gene assigned.
- Calomide [boundary] <=> Calomide [cytosol]. t_Calomide, no gene assigned.
- Carnosine [boundary] <=> Carnosine [cytosol]. t_Carnosine, no gene assigned.
- Cbl [boundary] <=> Cbl [cytosol]. t_Cbl, no gene assigned.
- Citrate [boundary] <=> Citrate [cytosol]. t_Citrate, no gene assigned.
- Cys-Gly [boundary] <=> Cys-Gly [cytosol]. t_CysGly, no gene assigned.
- Dulcose [boundary] <=> Dulcose [cytosol]. t_Dulcose, no gene assigned.
- Glycine [boundary] <=> Glycine [cytosol]. t_Glycine, no gene assigned.
- Glycolaldehyde [boundary] <=> Glycolaldehyde [cytosol]. t_Glycolaldehyde, no gene assigned.
- L-Proline [boundary] <=> L-Proline [cytosol]. t_LProline, no gene assigned.
- Maltohexaose [boundary] <=> Maltohexaose [cytosol]. t_Maltohexaose, no gene assigned.
- Methanol [boundary] <=> Methanol [cytosol]. t_Methanol, no gene assigned.
- N-Acetyl-D-glucosamine [boundary] <=> N-Acetyl-D-glucosamine [cytosol]. t_NAcetylDglucosamine, no gene assigned.
- PM [boundary] <=> PM [cytosol]. t_PM, no gene assigned.
- Putrescine [boundary] <=> Putrescine [cytosol]. t_Putrescine, no gene assigned.
- Pyridoxal [boundary] <=> Pyridoxal [cytosol]. t_Pyridoxal, no gene assigned.
- Riboflavin [boundary] <=> Riboflavin [cytosol]. t_Riboflavin, no gene assigned.
- Sorbitol [boundary] <=> Sorbitol [cytosol]. t_Sorbitol, no gene assigned.
- Spermidine [boundary] <=> Spermidine [cytosol]. t_Spermidine, no gene assigned.
- Sucrose [boundary] <=> Sucrose [cytosol]. t_Sucrose, no gene assigned.
- Taurine [boundary] <=> Taurine [cytosol]. t_Taurine, no gene assigned.
- Thiamin [boundary] <=> Thiamin [cytosol]. t_Thiamin, no gene assigned.
- Thyminose [boundary] <=> Thyminose [cytosol]. t_Thyminose, no gene assigned.
- Uracil [boundary] <=> Uracil [cytosol]. t_Uracil, no gene assigned.
- Uridine [boundary] <=> Uridine [cytosol]. t_Uridine, no gene assigned.
- Mn2+ [boundary] <=> Mn2+ [cytosol]. t_Mn2+, no gene assigned.
- Formaldehyde [boundary] <=> Formaldehyde [cytosol]. t_Formaldehyde, no gene assigned.
- Fumarate [boundary] <=> Fumarate [cytosol]. t_Fumarate, no gene assigned.
- Oxidized glutathione [boundary] <=> Oxidized glutathione [cytosol]. t_Oxidized glutathione, no gene assigned.
- Adenine [boundary] <=> Adenine [cytosol]. t_Adenine, no gene assigned.
- Nicotinamide [boundary] <=> Nicotinamide [cytosol]. t_Nicotinamide, no gene assigned.
- Co2+ [boundary] <=> Co2+ [cytosol]. t_Co2+, no gene assigned.
- D-Glutamate [boundary] <=> D-Glutamate [cytosol]. t_D-Glutamate, no gene assigned.
- Nitrate [boundary] <=> Nitrate [cytosol]. t_Nitrate, no gene assigned.
- Chorismate [boundary] <=> Chorismate [cytosol]. t_Chorismate, no gene assigned.
- Folate [boundary] <=> Folate [cytosol]. t_Folate, no gene assigned.
- N-Acetyl-D-mannosamine [boundary] <=> N-Acetyl-D-mannosamine [cytosol]. t_N-Acetyl-D-mannosamine, no gene assigned.
- Siroheme [boundary] <=> Siroheme [cytosol]. t_Siroheme, no gene assigned.
- Selenate [boundary] <=> Selenate [cytosol]. t_Selenate, no gene assigned.
- Menaquinone 7 [boundary] <=> Menaquinone 7 [cytosol]. t_Menaquinone 7, no gene assigned.
- NADH [cytosol] + 5 H+ [cytosol] + Menaquinone 7 [cytosol] => NAD [cytosol] + mql7 [cytosol] + 4 H+ [extracellularC]. NADH dehydrogenase (menaquinone-7 & 4 protons) (EC 1.6.5.3), no gene assigned.
- NADH [cytosol] + 3 H+ [cytosol] + Menaquinone 7 [cytosol] => NAD [cytosol] + mql7 [cytosol] + 2 H+ [extracellularC]. NADH dehydrogenase (Menaquinone 7 & 2 protons), no gene assigned.
- 2-Demethylmenaquinone 8 [boundary] <=> 2-Demethylmenaquinone 8 [cytosol]. t_2-Demethylmenaquinone 8, no gene assigned.
- NADH [cytosol] + 2-Demethylmenaquinone 8 [cytosol] + H+ [extracellularC] => NAD [cytosol] + 2-Demethylmenaquinol 8 [cytosol]. NADH dehydrogenase (demethylmenaquinone-8 & 3 protons) (periplasm) (EC 1.6.5.3), no gene assigned.
- NADH [cytosol] + 3.8 H+ [cytosol] + 2-Demethylmenaquinone 8 [cytosol] => NAD [cytosol] + 2-Demethylmenaquinol 8 [cytosol] + 2.8 H+ [extracellularC]. NADH dehydrogenase (demethylmenaquinone-8 & 2.8 protons) (EC 1.6.5.3), no gene assigned.
- Menaquinone 8 [boundary] <=> Menaquinone 8 [cytosol]. t_Menaquinone 8, no gene assigned.
- NADH [cytosol] + 4 H+ [cytosol] + Menaquinone 8 [cytosol] => NAD [cytosol] + Menaquinol 8 [cytosol] + 3 H+ [extracellularC]. NADH dehydrogenase (menaquinone-8 & 3 protons) (periplasm) (EC 1.6.5.3), no gene assigned.
- NADH [cytosol] + 3 H+ [cytosol] + Menaquinone 8 [cytosol] => NAD [cytosol] + Menaquinol 8 [cytosol] + 2 H+ [extracellularC]. NADH dehydrogenase (menaquinone-8 & 2 protons) (EC 1.6.5.3), no gene assigned.
- Ubiquinone-8 [boundary] <=> Ubiquinone-8 [cytosol]. t_Ubiquinone-8, no gene assigned.
- 2-Oxobutyrate [boundary] <=> 2-Oxobutyrate [cytosol]. t_2-Oxobutyrate, no gene assigned.
- 3MOP [boundary] <=> 3MOP [cytosol]. t_3MOP, no gene assigned.
- ABEE [boundary] <=> ABEE [cytosol]. t_ABEE, no gene assigned.
- Neu5Ac [boundary] <=> Neu5Ac [cytosol]. t_Neu5Ac, no gene assigned.
- Glycerol-3-phosphate [boundary] <=> Glycerol-3-phosphate [cytosol]. t_Glycerol-3-phosphate, no gene assigned.
- H+ [boundary] <=> H+ [cytosol]. t_H+, no gene assigned.
- indol [boundary] <=> indol [cytosol]. t_indol, no gene assigned.
- Nicotinamide ribonucleotide [boundary] <=> Nicotinamide ribonucleotide [cytosol]. t_Nicotinamide ribonucleotide, no gene assigned.
- PAN [boundary] <=> PAN [cytosol]. t_PAN, no gene assigned.
- Pyridoxal phosphate [boundary] <=> Pyridoxal phosphate [cytosol]. t_Pyridoxal phosphate, no gene assigned.
- Zn2+ [boundary] <=> Zn2+ [cytosol]. t_Zn2+, no gene assigned.
- 1,2-Diacyl-sn-glycerol dioctadecanoyl [boundary] <=> 1,2-Diacyl-sn-glycerol dioctadecanoyl [cytosol]. t_1,2-Diacyl-sn-glycerol dioctadecanoyl, no gene assigned.
- meso-2,6-Diaminopimelate [boundary] <=> meso-2,6-Diaminopimelate [cytosol]. t_meso-2,6-Diaminopimelate, no gene assigned.
- L-Serine [boundary] <=> L-Serine [cytosol]. t_L-Serine, no gene assigned.
- D-Fructose [boundary] <=> D-Fructose [cytosol]. t_D-Fructose, no gene assigned.
- D-Mannose [boundary] <=> D-Mannose [cytosol]. t_D-Mannose, no gene assigned.
- Cholesterol [boundary] <=> Cholesterol [cytosol]. t_Cholesterol, no gene assigned.
- beta D-Galactose [boundary] <=> beta D-Galactose [cytosol]. t_beta D-Galactose, no gene assigned.
- L-Fucose [boundary] <=> L-Fucose [cytosol]. t_L-Fucose, no gene assigned.
- Arabinan [boundary] <=> Arabinan [cytosol]. t_Arabinan, no gene assigned.
- Starch [boundary] <=> Starch [cytosol]. t_Starch, no gene assigned.
- octanoate [boundary] <=> octanoate [cytosol]. t_octanoate, no gene assigned.
- Melibiose [boundary] <=> Melibiose [cytosol]. t_Melibiose, no gene assigned.
- Amylose [boundary] <=> Amylose [cytosol]. t_Amylose, no gene assigned.
- Melitose [boundary] <=> Melitose [cytosol]. t_Raffinose_Melitose, no gene assigned.
- Isovaleric acid [boundary] <=> Isovaleric acid [cytosol]. t_Isovaleric_acid, no gene assigned.
- H2O2 [boundary] <=> H2O2 [cytosol]. t_H2O2, no gene assigned.
- NO [boundary] <=> NO [cytosol]. t_Nitric_oxide, no gene assigned.
- NADH [cytosol] + 4 H+ [cytosol] + Ubiquinone-8 [cytosol] => NAD [cytosol] + Ubiquinol-8 [cytosol] + 3 H+ [extracellularC]. NADH dehydrogenase (ubiquinone-8 & 3 protons) (periplasm) (EC 1.6.5.3), no gene assigned.
- QH2 [cytosol] => Q [cytosol] + 2 H+ [extracellularC]. NADH:ubiquinone oxidoreductase (EC 1.6.5.3, 1.6.99.3), no gene assigned.
- NADH [cytosol] + 5 H+ [cytosol] + Ubiquinone-8 [cytosol] => NAD [cytosol] + Ubiquinol-8 [cytosol] + 4 H+ [extracellularC]. NADH dehydrogenase (ubiquinone-8 & 4 protons) (EC 1.6.5.3), no gene assigned.
- NADH [cytosol] + 5 H+ [cytosol] + methylmenaquinone 7 [cytosol] => NAD [cytosol] + methymenaquinol 7 [cytosol] + 4 H+ [extracellularC]. NADH dehydrogenase (methylmenaquinone-7 & 4 protons) (EC 1.6.5.3), no gene assigned.
- NADH [cytosol] + 4.5 H+ [cytosol] + Ubiquinone-8 [cytosol] => NAD [cytosol] + Ubiquinol-8 [cytosol] + 3.5 H+ [extracellularC]. NADH dehydrogenase (ubiquinone-8 & 3.5 protons) (EC 1.6.5.3), no gene assigned.
- Sulfite [boundary] <=> Sulfite [cytosol]. t_Sulfite, no gene assigned.